(R)-mevalonate degradation in Flavobacterium cucumis

Class: Metabolic intermediate metabolism. Proteins placed by automatic annotation (unreviewed entries).

Sub-pathway: (S)-3-hydroxy-3-methylglutaryl-CoA from (R)-mevalonate
Step 1 of 1: hydroxymethylglutaryl-CoA reductase (EC 1.1.1.88). Genes: SAMN05443547_1097 (A0A1M7ZVW4)
  (R)-mevalonate + 2 NAD(+) + CoA = (3S)-3-hydroxy-3-methylglutaryl-CoA + 2 NADH + 2 H(+) [RHEA:14833]
